Pathway: Glycerophospholipid metabolism - Chryseobacterium sp. StRB126
KEGG pathway chz00564
Organism: Chryseobacterium sp. StRB126 (Prokaryotes > Bacteria > Bacteroidota > Chryseobacterium)
The steps and any description are KEGG's general ones. This genome's genes are matched to them by orthology.
Class: Metabolism > Lipid metabolism

[Phosphatidylethanolamine (PE) biosynthesis, PA => PS => PE (module M00093, complete in this genome)]
1. Phosphatidate => CDP-diacylglycerol. CTP + Phosphatidate <=> Diphosphate + CDP-diacylglycerol (R01799, EC 2.7.7.41). Catalysed by phosphatidate cytidylyltransferase: cdsA (CHSO_0270).
2. CDP-diacylglycerol => Phosphatidylserine. CDP-diacylglycerol + L-Serine <=> CMP + Phosphatidylserine (R01800, EC 2.7.8.8). Catalysed by CDP-diacylglycerol---serine O-phosphatidyltransferase: CHSO_4100.
3. Phosphatidylserine => Phosphatidylethanolamine. Phosphatidylserine <=> Phosphatidylethanolamine + CO2 (R02055, EC 4.1.1.65). Catalysed by phosphatidylserine decarboxylase: CHSO_0269.

[Further reactions]
* Phosphatidylcholine => Choline phosphate + 1,2-Diacyl-sn-glycerol. Phosphatidylcholine + H2O <=> 1,2-Diacyl-sn-glycerol + Choline phosphate (R01312, EC 3.1.4.3). Catalysed by phospholipase C: CHSO_4611.
* sn-Glycero-3-phosphocholine => sn-Glycerol 3-phosphate + Choline. sn-Glycero-3-phosphocholine + H2O <=> Choline + sn-Glycerol 3-phosphate (R01030, EC 3.1.4.46). Catalysed by glycerophosphoryl diester phosphodiesterase: glpQ2 (CHSO_1299), glpQ (CHSO_2537).
* sn-Glycerol 3-phosphate <=> Glycerone phosphate. sn-Glycerol 3-phosphate + NAD+ <=> Glycerone phosphate + NADH + H+ (R00842, EC 1.1.1.94). Catalysed by glycerol-3-phosphate dehydrogenase (NAD(P)+): gpsA (CHSO_0971).
* 1-Acyl-sn-glycerol 3-phosphate => Phosphatidate. Phosphatidate + CoA <=> 1-Acyl-sn-glycerol 3-phosphate + Acyl-CoA (R02241, EC 2.3.1.51). Catalysed by 1-acyl-sn-glycerol-3-phosphate acyltransferase: CHSO_0800.
* sn-Glycerol 3-phosphate <=> Glycerone phosphate. sn-Glycerol 3-phosphate + NADP+ <=> Glycerone phosphate + NADPH + H+ (R00844, EC 1.1.1.94). Catalysed by glycerol-3-phosphate dehydrogenase (NAD(P)+): gpsA.
* sn-Glycerol 3-phosphate <=> Glycerone phosphate. sn-Glycerol 3-phosphate + FAD <=> Glycerone phosphate + FADH2 (R00848, EC 1.1.5.3). Catalysed by glycerol-3-phosphate dehydrogenase: glpA (CHSO_0089).
* Phosphatidylethanolamine => Ethanolamine phosphate + 1,2-Diacyl-sn-glycerol. Phosphatidylethanolamine + H2O <=> 1,2-Diacyl-sn-glycerol + Ethanolamine phosphate (R02052, EC 3.1.4.3). Catalysed by phospholipase C: CHSO_4611.
* sn-Glycero-3-phosphoethanolamine => Ethanolamine + sn-Glycerol 3-phosphate. sn-Glycero-3-phosphoethanolamine + H2O <=> Ethanolamine + sn-Glycerol 3-phosphate (R01470, EC 3.1.4.46). Catalysed by glycerophosphoryl diester phosphodiesterase: glpQ2, glpQ.
* CDP-diacylglycerol => Phosphatidylglycerophosphate. CDP-diacylglycerol + sn-Glycerol 3-phosphate <=> CMP + Phosphatidylglycerophosphate (R01801, EC 2.7.8.5). Catalysed by CDP-diacylglycerol---glycerol-3-phosphate 3-phosphatidyltransferase: CHSO_4040.
* Phosphatidylglycerol => 1,2-Diacyl-sn-glycerol + 1,2-Diacyl-sn-glycerol. Phosphatidylglycerol + H2O <=> 1,2-Diacyl-sn-glycerol + sn-Glycerol 3-phosphate (R02027, EC 3.1.4.3). Catalysed by phospholipase C: CHSO_4611.

[Modules complete in this genome]
* Phosphatidylethanolamine (PE) biosynthesis, PA => PS => PE (M00093)
